Biotin biosynthesis in Hymenobacter amundsenii

Class: Cofactor biosynthesis. Proteins placed by automatic annotation (unreviewed entries).

Sub-pathway: 7,8-diaminononanoate from 8-amino-7-oxononanoate (SAM route)
Step 1 of 1: adenosylmethionine--8-amino-7-oxononanoate transaminase (EC 2.6.1.62). Genes: bioA (CDA63_12560, A0A246FJK4)
  (8S)-8-amino-7-oxononanoate + S-adenosyl-L-methionine = S-adenosyl-4-methylsulfanyl-2-oxobutanoate + (7R,8S)-7,8-diammoniononanoate [RHEA:16861]

Sub-pathway: biotin from 7,8-diaminononanoate
Step 1 of 2: dethiobiotin synthase (EC 6.3.3.3). Genes: bioD (CDA63_12555, A0A246FJJ2)
  (7R,8S)-7,8-diammoniononanoate + CO2 + ATP = (4R,5S)-dethiobiotin + ADP + phosphate + 3 H(+) [RHEA:15805]
  (7R,8S)-8-amino-7-(carboxyamino)nonanoate + ATP = (4R,5S)-dethiobiotin + ADP + phosphate + H(+) [RHEA:63684]
Step 2 of 2: biotin synthase (EC 2.8.1.6). Genes: bioB (CDA63_12535, A0A246FMA3)
  (4R,5S)-dethiobiotin + (sulfur carrier)-SH + 2 reduced [2Fe-2S]-[ferredoxin] + 2 S-adenosyl-L-methionine = (sulfur carrier)-H + biotin + 2 5'-deoxyadenosine + 2 L-methionine + 2 oxidized [2Fe-2S]-[ferredoxin] [RHEA:22060]
